Protein lipoylation via endogenous pathway in Acidihalobacter aeolianus

Class: Protein modification. Proteins placed by automatic annotation (unreviewed entries).

Sub-pathway: protein N(6)-(lipoyl)lysine from octanoyl-[acyl-carrier-protein]
Step 1 of 2: lipoyl(octanoyl) transferase (EC 2.3.1.181). Genes: lipB (BJI67_04405, A0A1D8KBT3)
  octanoyl-[ACP] + L-lysyl-[protein] = N(6)-octanoyl-L-lysyl-[protein] + holo-[ACP] + H(+) [RHEA:17665]
Step 2 of 2: lipoyl synthase (EC 2.8.1.8). Genes: lipA (BJI67_04410, A0A1D8K637)
  [[Fe-S] cluster scaffold protein carrying a second [4Fe-4S](2+) cluster] + N(6)-octanoyl-L-lysyl-[protein] + 2 oxidized [2Fe-2S]-[ferredoxin] + 2 S-adenosyl-L-methionine + 4 H(+) = [[Fe-S] cluster scaffold protein] + N(6)-[(R)-dihydrolipoyl]-L-lysyl-[protein] + 4 Fe(3+) + 2 hydrogen sulfide + 2 5'-deoxyadenosine + 2 L-methionine + 2 reduced [2Fe-2S]-[ferredoxin] [RHEA:16585]
